EMBL GEMs Thiomonas intermedia ATCC 15466: Exchange and demand reactions
Organism: Thiomonas intermedia ATCC 15466
136 reactions.

Boundary reactions, extracellular space, both ways: (S)-Propane-1,2-diol; D-Glucose; H2O; H+; D-Glycerate 2-phosphate; L-Leucine; 3 Hydroxyphenylacetic acid; 3-Methylbutanoic acid; 3-Oxoadipate; L-alanine-D-glutamate-meso-2,6-diaminoheptanedioate; 3-Phospho-D-glycerate; 4-Hydroxy-L-threonine; Chloride; L-alanine-D-glutamate-meso-2,6-diaminoheptanedioate-D-alanine; L-Arabinose; Acetaldehyde; Acetate; Cis-Aconitate; Phosphate; Ammonium; Adenine; Acetamide; 2-Oxoglutarate; L-Asparagine; L-Cysteine; L-Glutamine; Allantoin; Cys-Gly; Maltose; D Arabinose; Fe3+; L-Lysine; L-Aspartate; Arsenite; Arsenate; Potassium; L-Proline; Cellobiose; Methanol; Butyrate (n-C4:0); Benzoate; Calcium; Catechol; Magnesium; Mn2+; Co2+; Zinc; Succinate; Formate; Oxalate; CO2; Cytosine; Cu2+; Cu+; Cyanate; O2; L-Cystathionine; L-Glutamate; Diacetyl; Decanoate (n-C10:0); 2-3-dihydroxybenzoylserine trimer-Fe-III; D-Lactate; Deoxyribose; D-Galacturonate; Ethanol; H2; Fe2+; Enterochelin; Fe-enterobactin; Ferroxamine; Ferroxamine minus Fe(3); Ferrioxamine-E-fe; Ferrioxamine-E; Formamide; D-Fructose; Sn-Glycero-3-phosphocholine; Sn-Glycero-3-phospho-1-inositol; Glycerophosphoserine; D-Gluconate; D-Glucuronate; Glycerol 3-phosphate; Glycine betaine; Glycerol 2-phosphate; Glycolate; Glycerol; 4-Amino-4-deoxy-L-arabinose modified core oligosaccharide lipid A (G. metallireducens, variant 1); Guanine; Hydrogen sulfide; L-Histidine; 4-Hydroxyphenylacetate; 3-(3-hydroxy-phenyl)propionate; Hypoxanthine; Hexanoate (n-C6:0); Isobutyrate; Isocitrate; L-Isoleucine; KDO(2)-lipid IV(A); KDO(2)-lipid (A); L-Lactate; D-Malate; D-Mannose 6-phosphate; Melibiose; Molybdate; Methanesulfonate; Nitrite; Nitrate; Oxaloacetate; Undecaprenyl diphosphate galactose-rhamnose-mannose-abequose-acetyl; Octanoate (n-C8:0); Phenylacetic acid; Phthiocerol dimycocerosate A (Mtb); Propionate (n-C3:0); L-Prolinylglycine; Putrescine; Pyruvate; Sulfate; Urate; L-Valine; Raffinose; Spermidine; D-Ribose; D-Sorbitol; Shikimate; Sulfur; Tetrathionate; Toluene; Trehalose; Thiosulfate; Uracil; Xanthine.
Boundary reactions, cytosol, leaves the system: 2-Octaprenyl-6-hydroxyphenol; 4-Hydroxy-benzyl alcohol; 5'-deoxyribose; Bis-molybdopterin guanine dinucleotide; Heme O; Lipoate (protein bound).